Organism: Darwinula stevensoni. Proteins placed by automatic annotation (unreviewed entries).

Sub-pathway: D-glucuronate from myo-inositol
Step 1 of 1: inositol oxygenase (EC 1.13.99.1). Genes: DSTB1V02_LOCUS8998 (A0A7R8XG71)
  myo-inositol + O2 = D-glucuronate + H2O + H(+) [RHEA:23696]

Pathway: myo-inositol degradation into D-glucuronate (polyol metabolism) in Darwinula stevensoni.
